A KEGG organism pathway
Organism: Prionailurus viverrinus (fishing cat) (Eukaryotes > Animals > Mammals > Carnivora)
Genes are placed on KEGG's reference pathway by orthology. The organism may not use every step.

Reaction sequence 1 (genes listed for only part of it)
1. D-Glucose 1-phosphate => UDP-glucose. UTP + D-Glucose 1-phosphate <=> Diphosphate + UDP-glucose (R00289, EC 2.7.7.9). Catalysed by UTP--glucose-1-phosphate uridylyltransferase: UGP2 (125161937).
2. UDP-glucose => Amylose. UDP-glucose + Amylose <=> UDP + Amylose (R00292, EC 2.4.1.11). Catalysed by glycogen synthase: GYS1 (125153000), GYS2 (125170279); glycogenin: GYG2 (125159256), GYG1 (125175220).
3. From the substrate of step 1: D-Glucose 1-phosphate => ADP-glucose. Reaction R00948. No gene is listed for this step.
4. ADP-glucose => Amylose. Reaction R02421. No gene is listed for this step.
5. Amylose <=> Starch (R02110, EC 2.4.1.18). Catalysed by 1,4-alpha-glucan branching enzyme: GBE1 (125175093).

Reaction sequence 2
1. Starch => D-Glucose 1-phosphate. Starch + Orthophosphate <=> Amylose + D-Glucose 1-phosphate (R02111, EC 2.4.1.1). Catalysed by glycogen phosphorylase: PYGM (125147098), PYGB (125161836), PYGL (125167706); glycogen debranching enzyme: AGL (125172024).
2. D-Glucose 1-phosphate <=> D-Glucose 6-phosphate (R08639, EC 5.4.2.2). Catalysed by phosphoglucomutase: PGM1 (125173426).

Further reactions
  D-Glucose => D-Glucose 6-phosphate. ATP + D-Glucose <=> ADP + D-Glucose 6-phosphate (R00299, EC 2.7.1.1, 2.7.1.2). Catalysed by hexokinase: HK1 (125147781), HKDC1 (125147923), HK3 (125148831), HK2 (125162625); glucokinase: GCK (125153345).
  D-Glucose 6-phosphate => D-Glucose. D-Glucose 6-phosphate + H2O <=> D-Glucose + Orthophosphate (R00303, EC 3.1.3.9). Catalysed by glucose-6-phosphatase: G6PC3 (125158417), G6PC1 (125158544), G6PC2 (125173828).
  alpha,alpha-Trehalose => D-Glucose. alpha,alpha-Trehalose + H2O <=> 2 D-Glucose (R00010, EC 3.2.1.28). Catalysed by alpha,alpha-trehalase: TREH (125176404).
  D-Glucose 6-phosphate <=> D-Fructose 6-phosphate (R00771, EC 5.3.1.9). Catalysed by glucose-6-phosphate isomerase: GPI (125152473).
  D-Glucose 1-phosphate => alpha-D-Glucose 1,6-bisphosphate. 3-Phospho-D-glyceroyl phosphate + D-Glucose 1-phosphate <=> 3-Phospho-D-glycerate + alpha-D-Glucose 1,6-bisphosphate (R01660, EC 2.7.1.106). Catalysed by glucose-1,6-bisphosphate synthase: PGM2L1 (125177237).
  Cellobiose => D-Glucose. Cellobiose + H2O <=> 2 D-Glucose (R00306, EC 3.2.1.21). Catalysed by beta-glucosidase: 125163314.
  Cellodextrin => Cellobiose + D-Glucose. Cellodextrin + (n-2) H2O <=> (n-2) D-Glucose + Cellobiose (R02887, EC 3.2.1.21). Catalysed by beta-glucosidase: 125163314.
  Starch => D-Glucose. Starch + H2O <=> D-Glucose + Starch (R01790, EC 3.2.1.3). Catalysed by maltase-glucoamylase: MGAM (125151689), 125154018.
  Starch <=> Dextrin + Maltose (R02112, EC 3.2.1.1). Catalysed by alpha-amylase: AMY2B (125172046).
  Maltose => D-Glucose. Maltose + H2O <=> 2 D-Glucose (R00028, EC 3.2.1.20). Catalysed by maltase-glucoamylase: MGAM, 125154018; lysosomal alpha-glucosidase: GAA (125151790); neutral alpha-glucosidase C: GANC (125167298).
  Dextrin => D-Glucose. Dextrin + H2O <=> D-Glucose + Dextrin (R01791, EC 3.2.1.10, 3.2.1.3). Catalysed by sucrase-isomaltase: SI (125175012); maltase-glucoamylase: MGAM, 125154018.
  Maltodextrin => Maltose. Maltodextrin + H2O <=> Maltose (R11262, EC 3.2.1.1). Catalysed by alpha-amylase: AMY2B.
  UDP-glucose => D-Glucose 1-phosphate. UDP-glucose + H2O <=> UMP + D-Glucose 1-phosphate (R00287, EC 3.6.1.9). Catalysed by ectonucleotide pyrophosphatase/phosphodiesterase family member 1/3: ENPP3 (125165769), ENPP1 (125166264).
  Sucrose => D-Glucose + D-Fructose. Sucrose + H2O <=> D-Fructose + D-Glucose (R00801, EC 3.2.1.10, 3.2.1.20, 3.2.1.48). Catalysed by sucrase-isomaltase: SI; maltase-glucoamylase: MGAM, 125154018; lysosomal alpha-glucosidase: GAA; neutral alpha-glucosidase C: GANC.
  D-Fructose => D-Fructose 6-phosphate. ATP + D-Fructose <=> ADP + D-Fructose 6-phosphate (R00760, EC 2.7.1.1). Catalysed by hexokinase: HK1, HKDC1, HK3, HK2.
  Isomaltose => D-Glucose. Isomaltose + H2O <=> alpha-D-Glucose + D-Glucose (R01718, EC 3.2.1.10). Catalysed by sucrase-isomaltase: SI.
  beta-D-Glucoside => D-Glucose. beta-D-Glucoside + H2O <=> D-Glucose + ROH (R03527, EC 3.2.1.21). Catalysed by beta-glucosidase: 125163314.

Other genes on the map
  PGM2 (125164028): phosphopentomutase isoform X1 [K15779; EC 5.4.2.2, 5.4.2.7]

The pathway described above: Starch and sucrose metabolism - Prionailurus viverrinus (fishing cat)
KEGG pathway pviv00500
Class: Metabolism > Carbohydrate metabolism

Modules complete in this genome
  Glycogen degradation, glycogen => glucose-6P (M00855)
  Glycogen biosynthesis, glucose-1P => glycogen/starch (M00854)
